Porphyrin metabolism - Octadecabacter antarcticus
KEGG pathway oat00860
Organism: Octadecabacter antarcticus (Prokaryotes > Bacteria > Alphaproteobacteria > Octadecabacter)
Genes are placed on KEGG's reference pathway by orthology. The organism may not use every step.
Class: Metabolism > Metabolism of cofactors and vitamins

Porphyrins are a group of chemical compounds with the backbone ring structure consisting of four linked pyrrole units. Metal complexes of porphyrins, as well as those of corrinoids with the one-carbon shorter ring structure, play important biological roles. They include iron-containing heme, magnesium-containing chlorophyll, nickel-containing coenzyme F430 and cobalt-containing cobamide (such as vitamin B12 coenzyme) as shown in this map.

## Cobalamin biosynthesis, cobyrinate a,c-diamide => cobalamin (module M00122, complete in this genome)
1. Cob(II)yrinate a,c diamide => Adenosyl cobyrinate a,c diamide. 2 ATP + 2 Cob(II)yrinate a,c diamide + [Reduced NADPH---hemoprotein reductase] <=> 2 Triphosphate + 2 Adenosyl cobyrinate a,c diamide + [Oxidized NADPH---hemoprotein reductase] (R12184, EC 2.5.1.17). Catalysed by cob(I)alamin adenosyltransferase: OAN307_c03230; cob(I)alamin adenosyltransferase: cobO (OAN307_c05520).
2. Adenosyl cobyrinate a,c diamide => Adenosyl cobyrinate hexaamide. Adenosyl cobyrinate a,c diamide + 4 L-Glutamine + 4 ATP + 4 H2O <=> Adenosyl cobyrinate hexaamide + 4 L-Glutamate + 4 Orthophosphate + 4 ADP (R05225, EC 6.3.5.10). Catalysed by adenosylcobyric acid synthase: cobQ (OAN307_c34620).
3. Adenosyl cobyrinate hexaamide => Adenosyl cobinamide. ATP + Adenosyl cobyrinate hexaamide + (R)-1-Aminopropan-2-ol <=> ADP + Orthophosphate + Adenosyl cobinamide (R07302, EC 6.3.1.10). Catalysed by cobalamin biosynthesis protein CobC: cobC (OAN307_c02720); adenosylcobinamide-phosphate synthase: cobD (OAN307_c02710).
4. Adenosyl cobinamide => Adenosyl cobinamide phosphate. Adenosyl cobinamide + ATP <=> Adenosyl cobinamide phosphate + ADP (R05221, EC 2.7.1.156). Catalysed by adenosylcobinamide kinase / adenosylcobinamide-phosphate guanylyltransferase: cobP (OAN307_c38940). Alternatively: Adenosyl cobinamide + GTP <=> Adenosyl cobinamide phosphate + GDP (R06558, EC 2.7.1.156). Catalysed by adenosylcobinamide kinase / adenosylcobinamide-phosphate guanylyltransferase: cobP.
* Alternative to steps 3-4: Adenosyl cobyrinate hexaamide => Adenosyl cobinamide phosphate. Adenosyl cobyrinate hexaamide + D-1-Aminopropan-2-ol O-phosphate + ATP <=> Adenosyl cobinamide phosphate + ADP + Orthophosphate (R06529, EC 6.3.1.10). Catalysed by cobalamin biosynthesis protein CobC: cobC; adenosylcobinamide-phosphate synthase: cobD.
5. Adenosyl cobinamide phosphate => Adenosine-GDP-cobinamide. Adenosyl cobinamide phosphate + GTP <=> Adenosine-GDP-cobinamide + Diphosphate (R05222, EC 2.7.7.62). Catalysed by adenosylcobinamide kinase / adenosylcobinamide-phosphate guanylyltransferase: cobP.
6. New starting compound: Dimethylbenzimidazole => N1-(5-Phospho-alpha-D-ribosyl)-5,6-dimethylbenzimidazole. Nicotinate D-ribonucleotide + Dimethylbenzimidazole <=> Nicotinate + N1-(5-Phospho-alpha-D-ribosyl)-5,6-dimethylbenzimidazole + H+ (R04148, EC 2.4.2.21). Catalysed by nicotinate-nucleotide--dimethylbenzimidazole phosphoribosyltransferase: cobT (OAN307_c16380).
7. N1-(5-Phospho-alpha-D-ribosyl)-5,6-dimethylbenzimidazole => alpha-Ribazole. N1-(5-Phospho-alpha-D-ribosyl)-5,6-dimethylbenzimidazole + H2O <=> alpha-Ribazole + Orthophosphate (R04594, EC 3.1.3.73). Catalysed by alpha-ribazole phosphatase: OAN307_c38950.
8. Adenosine-GDP-cobinamide + alpha-Ribazole => Cobamide coenzyme. Cobamide coenzyme + GMP <=> Adenosine-GDP-cobinamide + alpha-Ribazole (R05223, EC 2.7.8.26). Catalysed by adenosylcobinamide-GDP ribazoletransferase: cobS (OAN307_c16370).

## Cobalamin biosynthesis, anaerobic, uroporphyrinogen III => sirohydrochlorin => cobyrinate a,c-diamide (module M00924, partly present)
1. Uroporphyrinogen III => Precorrin 2. 2 S-Adenosyl-L-methionine + Uroporphyrinogen III <=> 2 S-Adenosyl-L-homocysteine + Precorrin 2 (R03194, EC 2.1.1.107). Catalysed by uroporphyrin-III C-methyltransferase / precorrin-2 dehydrogenase / sirohydrochlorin ferrochelatase: cysG2 (OAN307_c02530), cysG1 (OAN307_c32670); uroporphyrin-III C-methyltransferase: nirE (OAN307_c22650).
2. Precorrin 2 => Sirohydrochlorin. Precorrin 2 + NAD+ <=> Sirohydrochlorin + NADH + H+ (R03947, EC 1.3.1.76). Catalysed by uroporphyrin-III C-methyltransferase / precorrin-2 dehydrogenase / sirohydrochlorin ferrochelatase: cysG2, cysG1.
3. Sirohydrochlorin => Cobalt-sirohydrochlorin. Sirohydrochlorin + Cobalt ion <=> Cobalt-sirohydrochlorin + 2 H+ (R05807, EC 4.99.1.3). Catalysed by sirohydrochlorin cobaltochelatase: cbiX (OAN307_c02760).
4. Cobalt-sirohydrochlorin => Cobalt-factor III. Cobalt-sirohydrochlorin + S-Adenosyl-L-methionine <=> Cobalt-factor III + S-Adenosyl-L-homocysteine (R05808, EC 2.1.1.151). Catalysed by precorrin-2/cobalt-factor-2 C20-methyltransferase: cobI (OAN307_c02790).
5. Cobalt-factor III => Cobalt-precorrin 4. S-Adenosyl-L-methionine + Cobalt-factor III + Reduced acceptor <=> S-Adenosyl-L-homocysteine + Cobalt-precorrin 4 + Acceptor (R11580, EC 2.1.1.272). Catalysed by cobalt-precorrin 5A hydrolase / cobalt-factor III methyltransferase / precorrin-3B C17-methyltransferase: cobJ (OAN307_c02800).
6. Cobalt-precorrin 4 => Cobalt-precorrin 5A. Cobalt-precorrin 4 + S-Adenosyl-L-methionine <=> Cobalt-precorrin 5A + S-Adenosyl-L-homocysteine (R05810, EC 2.1.1.271). Catalysed by precorrin-4/cobalt-precorrin-4 C11-methyltransferase: cobM (OAN307_c02810).
7. Cobalt-precorrin 5A => Cobalt-precorrin 5B. Cobalt-precorrin 5A + H2O <=> Cobalt-precorrin 5B + Acetaldehyde (R07772, EC 3.7.1.12). Catalysed by cobalt-precorrin 5A hydrolase / cobalt-factor III methyltransferase / precorrin-3B C17-methyltransferase: cobJ.
8. Cobalt-precorrin 5B => Cobalt-precorrin 6. Cobalt-precorrin 5B + S-Adenosyl-L-methionine <=> Cobalt-precorrin 6 + S-Adenosyl-L-homocysteine (R07773, EC 2.1.1.195). Catalysed by cobalt-precorrin-5B (C1)-methyltransferase: cbiD (OAN307_c22660).
9. Cobalt-precorrin 6 => Cobalt-dihydro-precorrin 6. Cobalt-precorrin 6 + NADH + H+ <=> Cobalt-dihydro-precorrin 6 + NAD+ (R05812, EC 1.3.1.106). Catalysed by precorrin-6A/cobalt-precorrin-6A reductase: cobK (OAN307_c22670).
10. Cobalt-dihydro-precorrin 6 => Cobalt-precorrin 7. Cobalt-dihydro-precorrin 6 + S-Adenosyl-L-methionine <=> Cobalt-precorrin 7 + S-Adenosyl-L-homocysteine + CO2 (R07774, EC 2.1.1.196). Catalysed by precorrin-6B C5,15-methyltransferase / cobalt-precorrin-6B C5,C15-methyltransferase: cobL (OAN307_c02780).
11. Cobalt-precorrin 7 => Cobalt-precorrin 8. Cobalt-precorrin 7 + S-Adenosyl-L-methionine <=> Cobalt-precorrin 8 + S-Adenosyl-L-homocysteine (R07775, EC 2.1.1.289). Catalysed by precorrin-6B C5,15-methyltransferase / cobalt-precorrin-6B C5,C15-methyltransferase: cobL.
12. Cobalt-precorrin 8 <=> Cobyrinate (R05814, EC 5.4.99.60). Catalysed by precorrin-8X/cobalt-precorrin-8 methylmutase: cobH (OAN307_c02770).
13. Cobyrinate => Cob(II)yrinate a,c diamide. Cobyrinate + 2 L-Glutamine + 2 ATP + 2 H2O <=> Cob(II)yrinate a,c diamide + 2 L-Glutamate + 2 ADP + 2 Orthophosphate (R05815, EC 6.3.5.11). Catalysed by cobyrinic acid a,c-diamide synthase: cobB (OAN307_c22640).

## Cobalamin biosynthesis, aerobic, uroporphyrinogen III => precorrin 2 => cobyrinate a,c-diamide (module M00925, partly present)
1. Uroporphyrinogen III => Precorrin 2. Reaction R03194 (cysG2, cysG1, nirE), as in step 1 of module M00924.
2. Precorrin 2 => Precorrin 3A. S-Adenosyl-L-methionine + Precorrin 2 <=> S-Adenosyl-L-homocysteine + Precorrin 3A + H+ (R03948, EC 2.1.1.130). Catalysed by precorrin-2/cobalt-factor-2 C20-methyltransferase: cobI.
3. Precorrin 3A => Precorrin 3B. Reaction R05217. No gene is listed for this step.
4. Precorrin 3B => Precorrin 4. S-Adenosyl-L-methionine + Precorrin 3B <=> S-Adenosyl-L-homocysteine + Precorrin 4 (R05180, EC 2.1.1.131). Catalysed by cobalt-precorrin 5A hydrolase / cobalt-factor III methyltransferase / precorrin-3B C17-methyltransferase: cobJ.
5. Precorrin 4 => Precorrin 5. S-Adenosyl-L-methionine + Precorrin 4 <=> S-Adenosyl-L-homocysteine + Precorrin 5 (R05181, EC 2.1.1.133). Catalysed by precorrin-4/cobalt-precorrin-4 C11-methyltransferase: cobM.
6. Precorrin 5 => Precorrin 6X. Reaction R05219. No gene is listed for this step.
7. Precorrin 6X => Precorrin 6Y. Precorrin 6Y + NADP+ <=> Precorrin 6X + NADPH + H+ (R05150, EC 1.3.1.54). Catalysed by precorrin-6A/cobalt-precorrin-6A reductase: cobK.
8. Precorrin 6Y => Precorrin 8X. 2 S-Adenosyl-L-methionine + Precorrin 6Y <=> 2 S-Adenosyl-L-homocysteine + Precorrin 8X + CO2 (R05149, EC 2.1.1.132). Catalysed by precorrin-6B C5,15-methyltransferase / cobalt-precorrin-6B C5,C15-methyltransferase: cobL.
9. Precorrin 8X <=> Hydrogenobyrinate (R05177, EC 5.4.99.61). Catalysed by precorrin-8X/cobalt-precorrin-8 methylmutase: cobH.
10. Hydrogenobyrinate => Hydrogenobyrinate a,c diamide. Hydrogenobyrinate + 2 L-Glutamine + 2 ATP + 2 H2O <=> Hydrogenobyrinate a,c diamide + 2 Orthophosphate + 2 L-Glutamate + 2 ADP (R05224, EC 6.3.5.9). Catalysed by cobyrinic acid a,c-diamide synthase: cobB.
11. Hydrogenobyrinate a,c diamide => Cob(II)yrinate a,c diamide. Hydrogenobyrinate a,c diamide + Cobalt ion + ATP + H2O <=> Cob(II)yrinate a,c diamide + Orthophosphate + ADP + H+ (R05227, EC 6.6.1.2). Catalysed by cobaltochelatase CobN: cobN (OAN307_c02620); cobaltochelatase CobS: OAN307_c12160; cobaltochelatase CobT: OAN307_c12150.

## Heme biosynthesis, plants and bacteria, glutamate => heme (module M00121, partly present)
1. L-Glutamate => L-Glutamyl-tRNA(Glu). tRNA(Glu) + L-Glutamate + ATP <=> L-Glutamyl-tRNA(Glu) + Diphosphate + AMP (R05578, EC 6.1.1.17). Catalysed by glutamyl-tRNA synthetase: gltX2 (OAN307_c22060), gltX1 (OAN307_c40480).
2. L-Glutamyl-tRNA(Glu) => (S)-4-Amino-5-oxopentanoate. Reaction R04109. No gene is listed for this step.
3. (S)-4-Amino-5-oxopentanoate => 5-Aminolevulinate. Reaction R02272. No gene is listed for this step.
4. 5-Aminolevulinate => Porphobilinogen. 2 5-Aminolevulinate <=> Porphobilinogen + 2 H2O (R00036, EC 4.2.1.24). Catalysed by porphobilinogen synthase: hemB (OAN307_c24080).
5. Porphobilinogen => Hydroxymethylbilane. 4 Porphobilinogen + H2O <=> Hydroxymethylbilane + 4 Ammonia (R00084, EC 2.5.1.61). Catalysed by hydroxymethylbilane synthase: hemC (OAN307_c06020).
6. Hydroxymethylbilane => Uroporphyrinogen III. Hydroxymethylbilane <=> Uroporphyrinogen III + H2O (R03165, EC 4.2.1.75). Catalysed by uroporphyrinogen-III synthase: OAN307_c47640.
7. Uroporphyrinogen III => Coproporphyrinogen III. Uroporphyrinogen III <=> Coproporphyrinogen III + 4 CO2 (R03197, EC 4.1.1.37). Catalysed by uroporphyrinogen decarboxylase: hemE (OAN307_c06010).
8. Coproporphyrinogen III => Protoporphyrinogen IX. Coproporphyrinogen III + Oxygen <=> Protoporphyrinogen IX + 2 CO2 + 2 H2O (R03220, EC 1.3.3.3). Catalysed by coproporphyrinogen III oxidase: hemF (OAN307_c06000).
9. Protoporphyrinogen IX => Protoporphyrin. Protoporphyrinogen IX + 3 Acceptor <=> Protoporphyrin + 3 Reduced acceptor (R12605, EC 1.3.99.-). Catalysed by protoporphyrinogen IX oxidase: OAN307_c06800.
10. Protoporphyrin => Heme. Protoporphyrin + Fe2+ <=> Heme + 2 H+ (R00310, EC 4.98.1.1). Catalysed by protoporphyrin/coproporphyrin ferrochelatase: hemH (OAN307_c46820).

## Further reactions
* Coproporphyrin III => Fe-coproporphyrin III. Fe-coproporphyrin III + 2 H+ <=> Coproporphyrin III + Fe2+ (R11329, EC 4.99.1.9). Catalysed by protoporphyrin/coproporphyrin ferrochelatase: hemH.
* Glycine => 5-Aminolevulinate. Succinyl-CoA + Glycine <=> 5-Aminolevulinate + CoA + CO2 (R00830, EC 2.3.1.37). Catalysed by 5-aminolevulinate synthase: hemA (OAN307_c28800).
* Sirohydrochlorin => Siroheme. Siroheme + 2 H+ <=> Fe2+ + Sirohydrochlorin (R02864, EC 4.99.1.4). Catalysed by uroporphyrin-III C-methyltransferase / precorrin-2 dehydrogenase / sirohydrochlorin ferrochelatase: cysG2, cysG1.
* Cob(I)yrinate a,c diamide => Adenosyl cobyrinate a,c diamide. Cob(I)yrinate a,c diamide + ATP <=> Adenosyl cobyrinate a,c diamide + Triphosphate (R05220, EC 2.5.1.17). Catalysed by cob(I)alamin adenosyltransferase: OAN307_c03230; cob(I)alamin adenosyltransferase: cobO.
* Uroporphyrinogen I => Coproporphyrinogen I. Uroporphyrinogen I <=> Coproporphyrinogen I + 4 CO2 (R04972, EC 4.1.1.37). Catalysed by uroporphyrinogen decarboxylase: hemE.
* Fe2+ => Fe3+. Oxygen + 4 Fe2+ + 4 H+ <=> 4 Fe3+ + 2 H2O (R00078, EC 1.16.3.1). Catalysed by bacterioferritin: OAN307_63p00070.
* Heme => Heme O. Heme + H2O + trans,trans-Farnesyl diphosphate <=> Heme O + Diphosphate (R07411, EC 2.5.1.141). Catalysed by heme o synthase: ctaB (OAN307_c38570).
* Heme O => Heme A. Heme O + H2O + 2 Acceptor <=> Heme A + 2 Reduced acceptor (R07412, EC 1.17.99.9). Catalysed by heme a synthase: OAN307_c26140.
* Cob(I)alamin => Cobamide coenzyme. ATP + Cob(I)alamin <=> Triphosphate + Cobamide coenzyme (R01492, EC 2.5.1.17). Catalysed by cob(I)alamin adenosyltransferase: OAN307_c03230; cob(I)alamin adenosyltransferase: cobO.
* Cobinamide => Adenosyl cobinamide. ATP + Cobinamide <=> Triphosphate + Adenosyl cobinamide (R07268, EC 2.5.1.17). Catalysed by cob(I)alamin adenosyltransferase: OAN307_c03230; cob(I)alamin adenosyltransferase: cobO.

## Modules complete in this genome
* Cobalamin biosynthesis, cobyrinate a,c-diamide => cobalamin (M00122)
